One subsystem of EMBL GEMs Rhizobium alamii YR540, a genome-scale metabolic model of Rhizobium alamii YR540: 25 reactions and 3 genes.
The model file names no subsystems; reactions are grouped by the subsystem or pathway that their identifiers have in BiGG, VMH, KEGG or MetaCyc, so a group may be only a fragment of its pathway.

- 2-Dehydro-D-gluconate [extracellular space] <-> 2-Dehydro-D-gluconate [periplasm]. Ketogluconate transport via diffusion  extracellular to periplasm, no gene assigned.
- 3-Methylbutanoic acid [extracellular space] <-> 3-Methylbutanoic acid [periplasm]. 3-methylbutanoic acid transport via diffusion (extracellular to periplasm), encoded by WP_007814421.1.
- 4-Hydroxybenzaldehyde [extracellular space] <-> 4-Hydroxybenzaldehyde [periplasm]. 4-hydroxybenzaldehyde transport via diffusion (extracellular to periplasm), encoded by WP_007814421.1.
- 4-Hydroxybenzoate [extracellular space] <-> 4-Hydroxybenzoate [periplasm]. 4-Hydroxybenzoate transport (extracellular), encoded by WP_007814421.1.
- Adenosine [extracellular space] <-> Adenosine [periplasm]. Adenosine transport via diffusion (extracellular to periplasm), no gene assigned.
- Arsenate [extracellular space] <-> Arsenate [periplasm]. Arsenate transporter (extracellular to periplasm), encoded by WP_007814421.1.
- Butanol [extracellular space] <-> Butanol [periplasm]. Butanol transport via diffusion (extracellular to periplasm), encoded by WP_007814421.1.
- Benzyl alcohol [periplasm] <-> Benzyl alcohol [extracellular space]. Benzyl alcohol transport via diffusion (extraorganism to periplasm), encoded by WP_007814421.1.
- Benzoate [extracellular space] <-> Benzoate [periplasm]. Benzoate transport via diffusion (extracellular to periplasm), encoded by WP_007814421.1.
- Chromate [extracellular space] <-> Chromate [periplasm]. Cromate transport via diffusion (extracellular to periplasm), encoded by WP_007814421.1.
- Dodecanoate (n-C12:0) [extracellular space] -> Dodecanoate (n-C12:0) [periplasm]. Fatty acid (dodecanoate) transport via facilitated irreversible diffusion (extracellular to periplasm), encoded by WP_037106420.1.
- Fe-enterobactin [extracellular space] + H+ [periplasm] -> H+ [cytosol] + Fe-enterobactin [periplasm]. Fe-enterobactin transport via ton system (extracellular), no gene assigned.
- Guanine [extracellular space] <-> Guanine [periplasm]. Guanine transport via diffusion (extracellular to periplasm), encoded by WP_007814421.1.
- Hexadecanoate (n-C16:0) [extracellular space] -> Hexadecanoate (n-C16:0) [periplasm]. Hexadecanoate transport via facilitated irreversible diffusion (extracellular to periplasm), encoded by WP_037106420.1.
- Hexadecenoate (n-C16:1) [extracellular space] -> Hexadecenoate (n-C16:1) [periplasm]. Hexadecenoate transport via facilitated irreversible diffusion (extracellular to periplasm), encoded by WP_037106420.1.
- 4-Hydroxyphenylacetate [extracellular space] <-> 4-Hydroxyphenylacetate [periplasm]. 4-hydroxyphenylacetate transport via diffusion (extracellular to periplasm), encoded by WP_051941999.1.
- KDO(2)-lipid IV(A) [periplasm] -> KDO(2)-lipid IV(A) [extracellular space]. KDO(2)-lipid IV A transport via vector (periplasm to extracellular), no gene assigned.
- Octadecanoate (n-C18:0) [extracellular space] -> Octadecanoate (n-C18:0) [periplasm]. Octadecanoate transport via facilitated irreversible diffusion (extracellular to periplasm), encoded by WP_037106420.1.
- Octadecenoate (n-C18:1) [extracellular space] -> Octadecenoate (n-C18:1) [periplasm]. Octadecenoate (n-C18:1) transport via facilitated irreversible diffusion (extracellular to periplasm), encoded by WP_037106420.1.
- Oxalate [extracellular space] <-> Oxalate [periplasm]. Oxalate:Formate antiporter (extracellular to periplasm), encoded by WP_007814421.1.
- H+ [periplasm] + Salmochelin-S4-Fe-III [extracellular space] -> H+ [cytosol] + Salmochelin-S4-Fe-III [periplasm]. Salmochelin S4 Fe III transport via ton system extracellular, no gene assigned.
- Toluene [extracellular space] <-> Toluene [periplasm]. Toluene  outer membrane porin transport, encoded by WP_007814421.1.
- Tetradecanoate (n-C14:0) [extracellular space] -> Tetradecanoate (n-C14:0) [periplasm]. Tetradecanoate transport via facilitated irreversible diffusion (extracellular to periplasm), encoded by WP_037106420.1.
- Tetradecenoate (n-C14:1) [extracellular space] -> Tetradecenoate (n-C14:1) [periplasm]. Tetradecenoate transport via facilitated irreversible diffusion (extracellular to periplasm), encoded by WP_037106420.1.
- Vanillin [extracellular space] <-> Vanillin [periplasm]. Vanillin transport via diffusion  extracellular to periplasm, no gene assigned.

Genes: WP_007814421.1, WP_037106420.1, WP_051941999.1

Subsystem: Transport, Outer Membrane